Organism: Triticum dicoccoides
Source: MapMan bin assignment (PLAZA 5.0)

Genes assigned to this bin (4):
- LOC119355365 (ABC transporter B family member 19-like)
- TRIDC2AG073110
- TRIDC2BG049830
- TRIDC2BG079480

MapMan bin: Phytohormone action > auxin > transport > auxin efflux transporter (ABCB19)
Identifier: 11.2.4.3
Parent bin: Phytohormone action > auxin > transport
